Organism: Oryza glaberrima
Source: PlantRegMap (part 2 of 2)

Genes with the motif in their promoter, continued:
ORGLA08G0002900, EPlOGLG00000038481, EPlOGLG00000029292, EPlOGLG00000016861, ORGLA01G0011900, ORGLA10G0109800, rps7, EPlOGLG00000015601, ORGLA05G0138400, EPlOGLG00000018116, EPlOGLG00000023685, ORGLA07G0242100, ORGLA03G0164800, ORGLA07G0245900, ORGLA11G0138600, EPlOGLG00000002851, EPlOGLG00000020665, EPlOGLG00000009001, ORGLA05G0185300, EPlOGLG00000002112, EPlOGLG00000023339, EPlOGLG00000016159, ORGLA02G0160800, ORGLA04G0099800, EPlOGLG00000035610,
EPlOGLG00000016534, EPlOGLG00000034856, EPlOGLG00000005304, EPlOGLG00000016369, ORGLA05G0197800, ORGLA08G0234200, EPlOGLG00000036592, EPlOGLG00000029872, ORGLA10G0104900, EPlOGLG00000039943, EPlOGLG00000010913, EPlOGLG00000014314, EPlOGLG00000013811, ORGLA08G0030000, EPlOGLG00000028151, ORGLA02G0094400, EPlOGLG00000012943, ORGLA03G0148900, EPlOGLG00000033082, EPlOGLG00000028113, ORGLA07G0161700, EPlOGLG00000010791, EPlOGLG00000021639, EPlOGLG00000033560, EPlOGLG00000035729,
ORGLA07G0058100, EPlOGLG00000005859, EPlOGLG00000014983, EPlOGLG00000030571, EPlOGLG00000003658, EPlOGLG00000030948, ORGLA06G0100400, ORGLA11G0111300, EPlOGLG00000002688, EPlOGLG00000017688, ORGLA06G0032000, EPlOGLG00000023690, EPlOGLG00000020464, EPlOGLG00000008082, ORGLA02G0114100, EPlOGLG00000024709, EPlOGLG00000031680, ORGLA08G0178100, EPlOGLG00000019930, ORGLA12G0189400, EPlOGLG00000024525, EPlOGLG00000039248, EPlOGLG00000028753, ORGLA08G0136200, ORGLA08G0050300,
ORGLA03G0055300, EPlOGLG00000000905, EPlOGLG00000035568, EPlOGLG00000035244, ORGLA05G0007900, ORGLA07G0120200, EPlOGLG00000007792, EPlOGLG00000009206, EPlOGLG00000040131, EPlOGLG00000017307, EPlOGLG00000014945, ORGLA06G0056500, ORGLA04G0191700, EPlOGLG00000019353, EPlOGLG00000013873, ORGLA10G0108700, EPlOGLG00000003460, ORGLA02G0007200, EPlOGLG00000003475, EPlOGLG00000040931, ORGLA02G0157500, EPlOGLG00000015720, ORGLA07G0074500, EPlOGLG00000012017, EPlOGLG00000028442,
EPlOGLG00000028773, EPlOGLG00000036407, EPlOGLG00000013543, ORGLA05G0245200, ORGLA08G0103000, ORGLA04G0128000, EPlOGLG00000026957, EPlOGLG00000010870, ORGLA06G0006400, ORGLA03G0342700, EPlOGLG00000017813, ORGLA11G0032800, ORGLA02G0006700, EPlOGLG00000005529, EPlOGLG00000028494, EPlOGLG00000029207, ORGLA05G0241100, ORGLA04G0272600, EPlOGLG00000000966, EPlOGLG00000012288, EPlOGLG00000040078, EPlOGLG00000034289, EPlOGLG00000009866, EPlOGLG00000035992, ORGLA03G0364100,
ORGLA05G0026300, EPlOGLG00000021931, EPlOGLG00000000876, EPlOGLG00000015490, EPlOGLG00000026098, EPlOGLG00000027387, EPlOGLG00000010911, ORGLA06G0191700, ORGLA08G0095200, EPlOGLG00000010310, ORGLA04G0080200, EPlOGLG00000005196, EPlOGLG00000038226, EPlOGLG00000007092, EPlOGLG00000003251, ORGLA01G0332300, EPlOGLG00000003499, EPlOGLG00000038789, ORGLA04G0280600, EPlOGLG00000021096, ORGLA06G0154200, EPlOGLG00000007591, EPlOGLG00000003357, EPlOGLG00000036612, EPlOGLG00000024735,
EPlOGLG00000007444, EPlOGLG00000003278, ORGLA06G0163500, ORGLA08G0168200, EPlOGLG00000021982, ORGLA12G0041900, EPlOGLG00000037184, ORGLA03G0019300, EPlOGLG00000002777, ORGLA09G0013200, EPlOGLG00000013691, EPlOGLG00000007138, EPlOGLG00000035308, EPlOGLG00000015621, EPlOGLG00000003590, EPlOGLG00000019695, EPlOGLG00000018414, EPlOGLG00000030850, EPlOGLG00000003085, ORGLA05G0146000, EPlOGLG00000002905, EPlOGLG00000031156, ORGLA05G0141400, EPlOGLG00000006991, EPlOGLG00000028007,
ORGLA12G0135300, EPlOGLG00000010517, ORGLA03G0275800, ORGLA01G0401100, EPlOGLG00000009375, EPlOGLG00000002010, EPlOGLG00000039788, ORGLA01G0221300, ORGLA01G0117200, EPlOGLG00000000663, EPlOGLG00000030377, ORGLA12G0060000, EPlOGLG00000016833, ORGLA02G0180100, EPlOGLG00000008587, EPlOGLG00000018183, ORGLA07G0086700, EPlOGLG00000005667, EPlOGLG00000013014, EPlOGLG00000040651, EPlOGLG00000031210, EPlOGLG00000036212, ORGLA09G0143700, EPlOGLG00000028941, EPlOGLG00000039712,
EPlOGLG00000019217, EPlOGLG00000032209, EPlOGLG00000035331, ORGLA02G0077100, ORGLA03G0390000, EPlOGLG00000032370, ORGLA10G0062400, ORGLA03G0020400, EPlOGLG00000005444, EPlOGLG00000031190, ORGLA04G0020000, ORGLA10G0015800, ORGLA06G0044000, EPlOGLG00000000886, EPlOGLG00000040181, ORGLA06G0025600, ORGLA07G0080000, ORGLA07G0231600, EPlOGLG00000034568, ORGLA04G0119200, EPlOGLG00000007758, ORGLA02G0271200, EPlOGLG00000035508, ORGLA10G0137900, EPlOGLG00000014588,
EPlOGLG00000003347, ORGLA02G0290200, EPlOGLG00000002927, EPlOGLG00000015082, EPlOGLG00000019585, ORGLA05G0045500, EPlOGLG00000008165, EPlOGLG00000020599, EPlOGLG00000022598, ORGLA04G0214400, ORGLA02G0263700, EPlOGLG00000029350, EPlOGLG00000036038, ORGLA03G0277700, ORGLA03G0180100, ORGLA01G0331500, EPlOGLG00000025074, ORGLA07G0131100, EPlOGLG00000023842, ORGLA02G0118500, ORGLA06G0164300, EPlOGLG00000018368, ORGLA11G0081900, ORGLA06G0203000, EPlOGLG00000034440,
ORGLA12G0059900, ORGLA07G0019700, EPlOGLG00000030139, EPlOGLG00000024467, ORGLA03G0166100, EPlOGLG00000036568, ORGLA02G0238500, EPlOGLG00000020636, EPlOGLG00000010104, ORGLA05G0166700, EPlOGLG00000040519, EPlOGLG00000031189, ORGLA09G0064800, EPlOGLG00000031317, EPlOGLG00000039594, EPlOGLG00000030502, EPlOGLG00000002202, ORGLA07G0265200, ORGLA06G0147500, EPlOGLG00000019842, ORGLA05G0172200, EPlOGLG00000005443, EPlOGLG00000005448, ORGLA10G0124800, EPlOGLG00000037870,
EPlOGLG00000032211, ORGLA04G0253200, ORGLA11G0034700, EPlOGLG00000029140, ORGLA01G0169900, ORGLA12G0063500, ORGLA01G0035400, EPlOGLG00000018859, EPlOGLG00000032335, ORGLA05G0055400, ORGLA10G0001100, EPlOGLG00000018252, EPlOGLG00000015355, ORGLA03G0154300, ORGLA10G0112800, EPlOGLG00000026358, EPlOGLG00000031184, EPlOGLG00000008635, ORGLA03G0304200, EPlOGLG00000009829, ORGLA02G0316000, EPlOGLG00000016358, EPlOGLG00000026198, ORGLA11G0049600, EPlOGLG00000024877,
EPlOGLG00000031205, ORGLA02G0295500, EPlOGLG00000003504, EPlOGLG00000027242, EPlOGLG00000013894, ORGLA04G0019700, ORGLA11G0147300, EPlOGLG00000037405, EPlOGLG00000011961, EPlOGLG00000003077, EPlOGLG00000007037, ORGLA09G0146800, EPlOGLG00000033692, ORGLA11G0096000, ORGLA12G0136200, EPlOGLG00000032201, ORGLA01G0038700, EPlOGLG00000039628, EPlOGLG00000015849, ORGLA02G0334300, EPlOGLG00000018561, ORGLA02G0042400, ORGLA12G0020000, ORGLA06G0140000, ORGLA06G0197000,
EPlOGLG00000004373, ORGLA01G0015300, EPlOGLG00000006918, ORGLA03G0270600, ORGLA08G0167900, ORGLA05G0024000, ORGLA05G0241500, EPlOGLG00000023607, EPlOGLG00000017202, EPlOGLG00000013996, EPlOGLG00000009659, ORGLA05G0033100, ORGLA03G0181400, EPlOGLG00000010984, ORGLA02G0294400, ORGLA07G0087800, EPlOGLG00000037123, ORGLA08G0072200, EPlOGLG00000013926, ORGLA08G0021700, ORGLA07G0207300, EPlOGLG00000013600, ORGLA03G0121900, ORGLA07G0144300, EPlOGLG00000019106,
EPlOGLG00000015736, EPlOGLG00000018432, EPlOGLG00000036237, EPlOGLG00000031183, EPlOGLG00000014746, EPlOGLG00000027796, EPlOGLG00000035727, EPlOGLG00000003285, EPlOGLG00000026497, ORGLA02G0203200, EPlOGLG00000022275, EPlOGLG00000018390, EPlOGLG00000014911, EPlOGLG00000013787, EPlOGLG00000018056, EPlOGLG00000021765, ORGLA09G0015300, EPlOGLG00000031331, ORGLA12G0035400, EPlOGLG00000013737, ORGLA06G0206000, ORGLA02G0338200, EPlOGLG00000031245, EPlOGLG00000015559, EPlOGLG00000022557,
EPlOGLG00000020924, ORGLA01G0266400, EPlOGLG00000026949, EPlOGLG00000040076, EPlOGLG00000030758, ORGLA01G0104300, EPlOGLG00000019923, EPlOGLG00000031176, ORGLA02G0277500, ORGLA06G0157200, EPlOGLG00000019750, EPlOGLG00000031044, EPlOGLG00000001167, EPlOGLG00000011462, ORGLA02G0008300, EPlOGLG00000005110, EPlOGLG00000019247, ORGLA07G0109400, ORGLA10G0068500, EPlOGLG00000003978, EPlOGLG00000030547, ORGLA05G0043400, EPlOGLG00000030588, EPlOGLG00000019656, ORGLA03G0078100,
ORGLA04G0236900, EPlOGLG00000024352, EPlOGLG00000009567, EPlOGLG00000009443, EPlOGLG00000034037, ORGLA01G0335600, EPlOGLG00000015567, ORGLA07G0238300, EPlOGLG00000002691, ORGLA01G0354300, ORGLA06G0116100, ORGLA08G0200000, ORGLA01G0308200, EPlOGLG00000008483, EPlOGLG00000007386, ORGLA08G0118700, ORGLA09G0015400, ORGLA09G0017400, ORGLA03G0320800, ORGLA01G0208800, ORGLA10G0019700, ORGLA09G0161900, EPlOGLG00000019906, EPlOGLG00000022969, ORGLA02G0049500,
EPlOGLG00000023554, EPlOGLG00000022229, EPlOGLG00000005816, ORGLA10G0068200, ORGLA05G0146100, EPlOGLG00000036593, ORGLA12G0007000, EPlOGLG00000040568, EPlOGLG00000031112, ORGLA01G0296500, EPlOGLG00000027877, EPlOGLG00000011038, ORGLA06G0054600, ORGLA01G0221600, ORGLA09G0156600, EPlOGLG00000005581, EPlOGLG00000034857, EPlOGLG00000010059, EPlOGLG00000032207, ORGLA01G0140400, ORGLA11G0170600, ORGLA02G0018900, EPlOGLG00000001790, ORGLA08G0026300, ORGLA03G0372600,
ORGLA03G0162900, EPlOGLG00000039436, ORGLA08G0009000, EPlOGLG00000026233, EPlOGLG00000003275, EPlOGLG00000015890, EPlOGLG00000020263, EPlOGLG00000002711, ORGLA03G0331400, ORGLA04G0010700, EPlOGLG00000008499, ORGLA03G0144800, EPlOGLG00000032663, EPlOGLG00000024741, EPlOGLG00000033148, EPlOGLG00000034527, EPlOGLG00000008391, ORGLA11G0136800, EPlOGLG00000036742, EPlOGLG00000037175, EPlOGLG00000031153, EPlOGLG00000019367, ORGLA06G0165500, ORGLA10G0104700, ORGLA12G0016200,
ORGLA03G0388500, ORGLA06G0161900, ORGLA02G0328700, ORGLA01G0037900, EPlOGLG00000028273, EPlOGLG00000030405, ORGLA10G0023200, EPlOGLG00000038116, ORGLA01G0082300, EPlOGLG00000030757, ORGLA01G0087400, EPlOGLG00000013189, ORGLA09G0160000, EPlOGLG00000031619, EPlOGLG00000026324, ORGLA05G0183400, EPlOGLG00000013531, EPlOGLG00000011958, EPlOGLG00000001016, EPlOGLG00000017547, ORGLA03G0059300, EPlOGLG00000035279, EPlOGLG00000008507, EPlOGLG00000033113, EPlOGLG00000030738,
ORGLA12G0065300, EPlOGLG00000037302, EPlOGLG00000025096, ORGLA09G0112500, EPlOGLG00000015784, EPlOGLG00000028456, EPlOGLG00000032847, ORGLA07G0014900, EPlOGLG00000030766, ORGLA04G0055200, EPlOGLG00000011622, ORGLA11G0146800, ORGLA01G0058500, EPlOGLG00000037695, EPlOGLG00000011827, EPlOGLG00000010366, EPlOGLG00000028344, EPlOGLG00000020311, ORGLA02G0050400, EPlOGLG00000003830, ORGLA02G0175400, ORGLA10G0059100, ORGLA03G0293400, EPlOGLG00000025064, ORGLA01G0265700,
ORGLA03G0318000, ORGLA09G0162100, EPlOGLG00000011474, EPlOGLG00000028572, ORGLA12G0128800, EPlOGLG00000002361, ORGLA05G0053200, ORGLA05G0024200, ORGLA02G0092700, ORGLA11G0093200, EPlOGLG00000038564, ORGLA11G0007000, ORGLA07G0163800, ORGLA04G0177300, ORGLA10G0031600, ORGLA01G0216100, EPlOGLG00000011857, ORGLA01G0227100, EPlOGLG00000008691, ORGLA07G0134500, EPlOGLG00000004240, EPlOGLG00000028132, EPlOGLG00000035745, EPlOGLG00000025513, EPlOGLG00000004189,
ORGLA12G0101800, EPlOGLG00000031178, EPlOGLG00000014172, ORGLA04G0073000, ORGLA12G0109300, ORGLA03G0288500, ORGLA05G0208800, ORGLA11G0157600, EPlOGLG00000028358, EPlOGLG00000032773, ORGLA02G0128100, EPlOGLG00000018982, EPlOGLG00000032770, ORGLA09G0146400, ORGLA10G0083300, EPlOGLG00000039891, EPlOGLG00000022995, EPlOGLG00000027405, EPlOGLG00000036285, EPlOGLG00000013986, EPlOGLG00000007241, EPlOGLG00000024806, EPlOGLG00000038586, EPlOGLG00000016723, ORGLA08G0162800,
ORGLA02G0180900, EPlOGLG00000022596, EPlOGLG00000014872, ORGLA01G0379900, EPlOGLG00000030099, ORGLA11G0003400, EPlOGLG00000016380, ORGLA12G0152200, ORGLA07G0064200, ORGLA12G0108700, ORGLA03G0051400, EPlOGLG00000003398, EPlOGLG00000012895, EPlOGLG00000039646, ORGLA11G0003300, EPlOGLG00000005198, EPlOGLG00000006085, ORGLA10G0074000, EPlOGLG00000017889, ORGLA10G0120800, ORGLA08G0158600, EPlOGLG00000027708, EPlOGLG00000015899, EPlOGLG00000021145, ORGLA10G0145000,
EPlOGLG00000039941, EPlOGLG00000028139, ORGLA11G0149800, ORGLA02G0293400, EPlOGLG00000033785, EPlOGLG00000037794, ORGLA05G0008500, EPlOGLG00000008771, ORGLA08G0132600, EPlOGLG00000028892, ORGLA01G0243000, EPlOGLG00000004262, EPlOGLG00000029679, ORGLA11G0006100, EPlOGLG00000040316, EPlOGLG00000027869, ORGLA04G0062000, ORGLA06G0053300, EPlOGLG00000004226, EPlOGLG00000019400, EPlOGLG00000025925, EPlOGLG00000038155, ORGLA09G0080300, EPlOGLG00000041162, ORGLA12G0052100,
EPlOGLG00000029078, ORGLA10G0005600, ORGLA12G0104900, ORGLA09G0050600, ORGLA02G0303700, EPlOGLG00000033674, ORGLA03G0010400, EPlOGLG00000014551, EPlOGLG00000001320, ORGLA02G0057700, EPlOGLG00000004732, EPlOGLG00000027809, ORGLA12G0191500, ORGLA04G0124800, EPlOGLG00000034766, EPlOGLG00000017614, EPlOGLG00000016363, ORGLA12G0091100, EPlOGLG00000015096, EPlOGLG00000013439, EPlOGLG00000011862, EPlOGLG00000002120, ORGLA12G0180300, ORGLA04G0057000, EPlOGLG00000013042,
ORGLA02G0356100, ORGLA01G0166500, ORGLA03G0118700, EPlOGLG00000023894, EPlOGLG00000016058, ORGLA05G0208600, EPlOGLG00000027084, EPlOGLG00000020622, EPlOGLG00000038122, EPlOGLG00000003726, ORGLA02G0233400, EPlOGLG00000031989, EPlOGLG00000008493, ORGLA03G0088600, ORGLA12G0179500, EPlOGLG00000021038, EPlOGLG00000028392, EPlOGLG00000007072, EPlOGLG00000011444, EPlOGLG00000032205, EPlOGLG00000038061, EPlOGLG00000007719, ORGLA07G0138300, ORGLA05G0076900, ORGLA03G0391300,
ORGLA05G0142600, ORGLA07G0084400, ORGLA02G0128700, EPlOGLG00000034795, EPlOGLG00000016550, ORGLA02G0059900, ORGLA04G0056800, EPlOGLG00000040556, ORGLA02G0123200, ORGLA12G0060500, ORGLA12G0040600, EPlOGLG00000036084, EPlOGLG00000011495, ORGLA11G0131600, EPlOGLG00000010030, ORGLA06G0196700, EPlOGLG00000005385, ORGLA09G0032900, ORGLA02G0323800, ORGLA06G0221100, EPlOGLG00000029913, ORGLA05G0176200, ORGLA01G0078200, ORGLA03G0239600, EPlOGLG00000010189,
EPlOGLG00000024156, EPlOGLG00000020893, EPlOGLG00000014923, ORGLA01G0356500, EPlOGLG00000001322, ORGLA02G0271600, ORGLA01G0080700, ORGLA04G0150700, ORGLA09G0147000, ORGLA07G0023600, EPlOGLG00000005151, ORGLA03G0387500, EPlOGLG00000015915, EPlOGLG00000019198, ORGLA06G0057400, ORGLA09G0018200, EPlOGLG00000005174, Ogl11g0039H06_23, EPlOGLG00000015447, EPlOGLG00000003385, EPlOGLG00000031853, ORGLA03G0383900, EPlOGLG00000024634, ORGLA06G0063800, EPlOGLG00000012473,
EPlOGLG00000009042, ORGLA11G0199800, ORGLA01G0140200, EPlOGLG00000013310, ORGLA06G0156400, EPlOGLG00000005268, ORGLA03G0384800, EPlOGLG00000014048, EPlOGLG00000024757, EPlOGLG00000019753, ORGLA09G0055500, ORGLA03G0234400, EPlOGLG00000010300, ORGLA01G0277000, EPlOGLG00000019744, EPlOGLG00000019611, EPlOGLG00000011187, EPlOGLG00000033552, EPlOGLG00000014168, ORGLA03G0272100, EPlOGLG00000014376, EPlOGLG00000022499, ORGLA08G0151100, ORGLA03G0368400, ORGLA10G0042400,
EPlOGLG00000013160, ORGLA07G0109600, EPlOGLG00000010690, EPlOGLG00000005570, EPlOGLG00000006289, ORGLA06G0106300, ORGLA04G0098900, EPlOGLG00000036611, ORGLA03G0108200, ORGLA01G0150400, EPlOGLG00000036406, EPlOGLG00000005758, EPlOGLG00000028636, EPlOGLG00000029076, EPlOGLG00000027142, ORGLA09G0065200, ORGLA07G0245800, ORGLA04G0129400, ORGLA04G0239300, EPlOGLG00000007982, EPlOGLG00000014705, ORGLA02G0312800, ORGLA06G0084900, EPlOGLG00000036349, EPlOGLG00000029047,
EPlOGLG00000020328, EPlOGLG00000022597, ORGLA08G0024200, EPlOGLG00000009193, ORGLA02G0239200, EPlOGLG00000008289, EPlOGLG00000004187, ORGLA02G0147800, ORGLA10G0011200, EPlOGLG00000038080, EPlOGLG00000030335, EPlOGLG00000032976, EPlOGLG00000010839, EPlOGLG00000030873, EPlOGLG00000003430, EPlOGLG00000024788, EPlOGLG00000039288, EPlOGLG00000000981, ORGLA11G0179500, EPlOGLG00000020820, ORGLA11G0105200, EPlOGLG00000016626, ORGLA09G0131500, EPlOGLG00000010505, ORGLA08G0193500,
EPlOGLG00000035103, EPlOGLG00000013448, EPlOGLG00000003799, EPlOGLG00000031206, ORGLA02G0005700, ORGLA03G0326100, EPlOGLG00000013079, EPlOGLG00000031561, ORGLA06G0090000, ORGLA03G0010100, EPlOGLG00000012253, EPlOGLG00000011769, EPlOGLG00000035254, EPlOGLG00000016711, ORGLA10G0050000, EPlOGLG00000006251, EPlOGLG00000034319, ORGLA09G0109600, ORGLA12G0056000, EPlOGLG00000037065, ORGLA06G0079300, ORGLA08G0024100, EPlOGLG00000026837, ORGLA05G0207800, ORGLA05G0073100,
EPlOGLG00000022426, EPlOGLG00000004625, EPlOGLG00000028112, EPlOGLG00000037038, ORGLA07G0016200, EPlOGLG00000034749, EPlOGLG00000025435, EPlOGLG00000005773, EPlOGLG00000003259, ORGLA01G0199600, EPlOGLG00000022708, EPlOGLG00000013723, EPlOGLG00000014793, EPlOGLG00000017701, ORGLA10G0122100, ORGLA01G0211500, EPlOGLG00000014074, EPlOGLG00000003089, ORGLA03G0276600, ORGLA03G0311900, ORGLA12G0011200, EPlOGLG00000011350, ORGLA11G0207500, ORGLA06G0167300, ORGLA04G0042000,
EPlOGLG00000032997, EPlOGLG00000031755, ORGLA06G0032400, EPlOGLG00000002114, ORGLA07G0192100, ORGLA03G0108000, EPlOGLG00000000166, ORGLA12G0028200, ORGLA01G0405800, EPlOGLG00000023741, EPlOGLG00000011084, ORGLA05G0214900, EPlOGLG00000007600, EPlOGLG00000030678, ORGLA09G0071300, EPlOGLG00000027642, EPlOGLG00000010617, EPlOGLG00000014570, ORGLA03G0060100, EPlOGLG00000004804, ORGLA03G0156000, EPlOGLG00000014561, EPlOGLG00000028405, EPlOGLG00000029213, EPlOGLG00000014100,
EPlOGLG00000039722, EPlOGLG00000029198, EPlOGLG00000018258, EPlOGLG00000003419, EPlOGLG00000015612, EPlOGLG00000017833, EPlOGLG00000031741, EPlOGLG00000013279, EPlOGLG00000001326, EPlOGLG00000037457, EPlOGLG00000018750, ORGLA02G0042500, ORGLA04G0242900, EPlOGLG00000008685, EPlOGLG00000002799, EPlOGLG00000037459, EPlOGLG00000013815, EPlOGLG00000002026, EPlOGLG00000030887, ORGLA08G0144600, ORGLA03G0301200, ORGLA04G0075200, ORGLA09G0053100, EPlOGLG00000015729, ORGLA07G0032600,
EPlOGLG00000031164, ORGLA01G0058400, EPlOGLG00000027768, ORGLA01G0323600, EPlOGLG00000004501, ORGLA05G0069500, EPlOGLG00000012904, EPlOGLG00000030157, EPlOGLG00000018694, EPlOGLG00000010761, EPlOGLG00000002047, EPlOGLG00000008298, EPlOGLG00000003574, ORGLA02G0038500, EPlOGLG00000029381, EPlOGLG00000027155, EPlOGLG00000024914, ORGLA03G0330800, EPlOGLG00000017454, EPlOGLG00000022394, EPlOGLG00000009967, ORGLA04G0156200, EPlOGLG00000019228, EPlOGLG00000028914, ORGLA08G0025600,
EPlOGLG00000026692, EPlOGLG00000001095, ORGLA07G0055300, ORGLA02G0150000, EPlOGLG00000007076, ORGLA08G0156100, EPlOGLG00000033842, ORGLA07G0044900, EPlOGLG00000005734, EPlOGLG00000005524, EPlOGLG00000013638, ORGLA07G0045100, EPlOGLG00000010555, ORGLA02G0283900, EPlOGLG00000003171, ORGLA01G0008800, ORGLA02G0256000, EPlOGLG00000034043, ORGLA09G0028600, EPlOGLG00000039721, ORGLA05G0021700, EPlOGLG00000016953, ORGLA12G0092900, EPlOGLG00000014639, ORGLA01G0039000,
EPlOGLG00000040570, EPlOGLG00000017354, EPlOGLG00000010799, EPlOGLG00000019167, EPlOGLG00000004090, EPlOGLG00000009522, EPlOGLG00000005605, ORGLA04G0276600, EPlOGLG00000036871, ORGLA12G0045100, ORGLA03G0257700, EPlOGLG00000021586, EPlOGLG00000003397, ORGLA04G0224900, ORGLA04G0195700, ORGLA04G0023200, ORGLA08G0156500, ORGLA02G0201500, EPlOGLG00000002949, EPlOGLG00000014377, EPlOGLG00000030680, ORGLA01G0187000, EPlOGLG00000003389, EPlOGLG00000019418, EPlOGLG00000033637,
EPlOGLG00000004200, ORGLA10G0051900, ORGLA03G0390700, ORGLA04G0216700, EPlOGLG00000005273, ORGLA10G0114600, EPlOGLG00000019894, EPlOGLG00000006819, EPlOGLG00000031168, ORGLA06G0278200, ORGLA05G0211100, EPlOGLG00000035474, ORGLA01G0114700, ORGLA02G0294200, EPlOGLG00000028258, EPlOGLG00000010151, EPlOGLG00000030673, EPlOGLG00000026165, EPlOGLG00000020930, EPlOGLG00000015648, ORGLA05G0010600, EPlOGLG00000010869, EPlOGLG00000009755, EPlOGLG00000038725, EPlOGLG00000029055,
ORGLA10G0162100, EPlOGLG00000016496, EPlOGLG00000037309, EPlOGLG00000031208, EPlOGLG00000030086, EPlOGLG00000025849, ORGLA03G0353600, EPlOGLG00000028039, EPlOGLG00000039984, EPlOGLG00000038597, ORGLA01G0304600, ORGLA04G0201100, EPlOGLG00000005666, ORGLA04G0010400, ORGLA11G0115600, ORGLA02G0024400, EPlOGLG00000021906, ORGLA02G0198000, ORGLA06G0139800, EPlOGLG00000017415, EPlOGLG00000020718, ORGLA04G0022700, ORGLA08G0082100, EPlOGLG00000021389, EPlOGLG00000017156,
EPlOGLG00000007745, ORGLA06G0231000, EPlOGLG00000037732, ORGLA01G0298500, ORGLA01G0306000, EPlOGLG00000026910, EPlOGLG00000012622, ORGLA03G0050700, EPlOGLG00000037488, ORGLA06G0064000, EPlOGLG00000030801, EPlOGLG00000015507, ORGLA02G0302800, EPlOGLG00000036941, EPlOGLG00000001673, ORGLA09G0146300, EPlOGLG00000018725, EPlOGLG00000011172, EPlOGLG00000022465, ORGLA07G0174700, EPlOGLG00000041019, ORGLA08G0092700, EPlOGLG00000014604, EPlOGLG00000026911, EPlOGLG00000010691,
EPlOGLG00000006118, ORGLA11G0162700, EPlOGLG00000003714, ORGLA06G0010700, ORGLA12G0114500, ORGLA05G0056000, EPlOGLG00000038266, ORGLA02G0288300, EPlOGLG00000021973, EPlOGLG00000004482, EPlOGLG00000024315, EPlOGLG00000028156, ORGLA08G0169400, ORGLA01G0333100, ORGLA03G0412000, ORGLA09G0035000, ORGLA06G0214300, EPlOGLG00000011867, ORGLA03G0238900, EPlOGLG00000001522, EPlOGLG00000003517, ORGLA01G0232500, EPlOGLG00000032761, ORGLA05G0200800, ORGLA01G0210700,
ORGLA03G0034200, ORGLA05G0124600, ORGLA11G0018000, EPlOGLG00000020699, ORGLA01G0251100, EPlOGLG00000003921, EPlOGLG00000015491, EPlOGLG00000016783, ORGLA06G0287600, ORGLA02G0112900, EPlOGLG00000041161, EPlOGLG00000004357, ORGLA03G0053200, EPlOGLG00000009662, EPlOGLG00000026562, ORGLA03G0094100, EPlOGLG00000029980, EPlOGLG00000020161, ORGLA11G0031900, EPlOGLG00000014182, EPlOGLG00000003405, EPlOGLG00000020906, ORGLA09G0051800, EPlOGLG00000019969, EPlOGLG00000036991,
EPlOGLG00000015067

Regulon: ORGLA12G0150300 targets
